Polypeptide chain elongation in Bacillus safensis

Class: Protein biosynthesis. Proteins placed by automatic annotation (unreviewed entries).

Other members. Genes: efp (FX981_03106, A0A0M2EIQ8)
